Tetrahydrofolate biosynthesis in Mesorhizobium prunaredense

Class: Cofactor biosynthesis. Proteins placed by automatic annotation (unreviewed entries).

Sub-pathway: 2-amino-4-hydroxy-6-hydroxymethyl-7,8-dihydropteridine diphosphate from 7,8-dihydroneopterin triphosphate
Step 3 of 4: dihydroneopterin aldolase (EC 4.1.2.25). Genes: BQ8794_90126 (A0A1R3VNB3)
  7,8-dihydroneopterin = 6-hydroxymethyl-7,8-dihydropterin + glycolaldehyde [RHEA:10540]

Sub-pathway: 7,8-dihydrofolate from 2-amino-4-hydroxy-6-hydroxymethyl-7,8-dihydropteridine diphosphate and 4-aminobenzoate
Step 1 of 2: dihydropteroate synthase (EC 2.5.1.15). Genes: sul (BQ8794_130152, A0A1R3V1D4), sul (BQ8794_90125, A0A1R3VJ67)
  (7,8-dihydropterin-6-yl)methyl diphosphate + 4-aminobenzoate = 7,8-dihydropteroate + diphosphate [RHEA:19949]
Step 2 of 2: tetrahydrofolate synthase (EC 6.3.2.17). Genes: BQ8794_140332 (A0A1R3V2T5)
  (6S)-5,6,7,8-tetrahydrofolyl-(gamma-L-Glu)(n) + L-glutamate + ATP = (6S)-5,6,7,8-tetrahydrofolyl-(gamma-L-Glu)(n+1) + ADP + phosphate + H(+) [RHEA:10580]

Sub-pathway: 5,6,7,8-tetrahydrofolate from 7,8-dihydrofolate
Step 1 of 1: dihydrofolate reductase (EC 1.5.1.3). Genes: dhfrIII (BQ8794_70476, A0A1R3VI05)
  (6S)-5,6,7,8-tetrahydrofolate + NADP(+) = 7,8-dihydrofolate + NADPH + H(+) [RHEA:15009]

Not placed at a step:
Other members. Genes: folK (BQ8794_90127, A0A1R3VM42)
